Heme O biosynthesis in Corynebacterium resistens DSM 45100

Class: Porphyrin-containing compound metabolism. Proteins placed by automatic annotation (unreviewed entries).

Sub-pathway: heme O from protoheme
Step 1 of 1: heme o synthase (EC 2.5.1.141). Genes: ctaB (CRES_1072, F8E2L5)
  heme b + (2E,6E)-farnesyl diphosphate + H2O = Fe(II)-heme o + diphosphate [RHEA:28070]
